Reactions without an EC number in the metabolic network rhea_STAA8 of Staphylococcus aureus (strain NCTC 8325 / PS 47)

- a ubiquinone + NADH <=> a ubiquinol + NAD(+) [generic compartment 1]. Genes: SAOUHSC_00878
- a menaquinone + NADH <=> a menaquinol + NAD(+) [generic compartment 1]. Genes: SAOUHSC_00878
- S-sulfanyl-L-cysteinyl-[cysteine desulfurase] + [ThiS sulfur-carrier protein]-C-terminal Gly-Gly-AMP + AH2 <=> L-cysteinyl-[cysteine desulfurase] + AMP + [ThiS sulfur-carrier protein]-C-terminal-Gly-aminoethanethioate + A [generic compartment 1]. Genes: SAOUHSC_01824
- [HPr protein]-L-serine + ATP <=> [HPr protein]-O-phospho-L-serine + ADP [generic compartment 1]. Genes: SAOUHSC_00781
- [HPr protein]-L-serine + diphosphate <=> [HPr protein]-O-phospho-L-serine + phosphate [generic compartment 1]. Genes: SAOUHSC_00781
- N(6),N(6),N(6)-trimethyl-L-lysyl-[protein] + 3 S-adenosyl-L-homocysteine <=> L-lysyl-[protein] + 3 S-adenosyl-L-methionine [generic compartment 1]. Genes: prmA
- 2 a quinol + O2 <=> 2 a quinone + 2 H2O [generic compartment 1]. Genes: SAOUHSC_01001 or SAOUHSC_01002 or SAOUHSC_01000 or SAOUHSC_00999
- lactate + H(+) + dGTP <=> N(2)-(1-hydroxy-2-oxopropyl)-dGTP + H2O [generic compartment 1]. Genes: SAOUHSC_00533
- H(+) + glycolate + dGTP <=> N(2)-(1-hydroxy-2-oxoethyl)-dGTP + H2O [generic compartment 1]. Genes: SAOUHSC_00533
- GTP + H(+) + glycolate <=> N(2)-(1-hydroxy-2-oxoethyl)-GTP + H2O [generic compartment 1]. Genes: SAOUHSC_00533
- GTP + lactate + H(+) <=> N(2)-(1-hydroxy-2-oxopropyl)-GTP + H2O [generic compartment 1]. Genes: SAOUHSC_00533
- GDP + lactate + H(+) <=> N(2)-(1-hydroxy-2-oxopropyl)-GDP + H2O [generic compartment 1]. Genes: SAOUHSC_00533
- GDP + H(+) + glycolate <=> N(2)-(1-hydroxy-2-oxoethyl)-GDP + H2O [generic compartment 1]. Genes: SAOUHSC_00533
- GMP + lactate + H(+) <=> N(2)-(1-hydroxy-2-oxopropyl)-GMP + H2O [generic compartment 1]. Genes: SAOUHSC_00533
- a guanosine in RNA + lactate <=> an N(2)-(1-hydroxy-2-oxopropyl)-guanosine in RNA + H2O [generic compartment 1]. Genes: SAOUHSC_00533
- a guanosine in RNA + glycolate <=> an N(2)-(1-hydroxy-2-oxoethyl)-guanosine in RNA + H2O [generic compartment 1]. Genes: SAOUHSC_00533
- a 2'-deoxyguanosine in DNA + glycolate <=> an N(2)-(1-hydroxy-2-oxoethyl)-2'-deoxyguanosine in DNA + H2O [generic compartment 1]. Genes: SAOUHSC_00533
- a 2'-deoxyguanosine in DNA + lactate <=> an N(2)-(1-hydroxy-2-oxopropyl)-2'-deoxyguanosine in DNA + H2O [generic compartment 1]. Genes: SAOUHSC_00533
- GMP + H(+) + glycolate <=> N(2)-(1-hydroxy-2-oxoethyl)-GMP + H2O [generic compartment 1]. Genes: SAOUHSC_00533
- ADP + H(+) + N(6)-(3-O-phospho-D-ribulosyl)-L-lysine <=> ATP + N(6)-(D-ribulosyl)-L-lysine [generic compartment 1]. Genes: SAOUHSC_02908
- ADP + H(+) + N(6)-(3-O-phospho-D-erythrulosyl)-L-lysine <=> ATP + N(6)-(D-erythrulosyl)-L-lysine [generic compartment 1]. Genes: SAOUHSC_02908
- 2 AH2 + all-trans-4,4'-diaponeurosporene + 2 O2 <=> 2 A + 4,4'-diaponeurosporenal + 3 H2O [generic compartment 1]. Genes: SAOUHSC_02881
- a 2'-deoxyribonucleoside 5'-phosphate + phosphate <=> a 2'-deoxyribonucleoside 5'-diphosphate + H2O [generic compartment 1]. Genes: SAOUHSC_02004
- NADH + 2 a quinone <=> NAD(+) + 2 a 1,4-benzosemiquinone [generic compartment 1]. Genes: SAOUHSC_00173
- ADP + L-aspartyl-L-methionine + H(+) + phosphate <=> L-aspartate + ATP + L-methionine [generic compartment 1]. Genes: SAOUHSC_02373
- [protein]-peptidylproline (omega=0) <=> [protein]-peptidylproline (omega=180) [generic compartment 1]. Genes: SAOUHSC_00891 or SAOUHSC_01972 or tig
